Organism: Actinidia chinensis
Source: MapMan bin assignment (PLAZA 5.0)

Genes assigned to this bin (2):
- Actinidia40296
- Actinidia19577

MapMan bin: Amino acid metabolism > degradation > branched-chain amino acid > branched-chain alpha-keto acid dehydrogenase complex > lipoamide acyltransferase component E2
Identifier: 4.2.7.2.2
Parent bin: Amino acid metabolism > degradation > branched-chain amino acid > branched-chain alpha-keto acid dehydrogenase complex
